# RNA processing > organelle machinery > RNA modification > C-to-U RNA editing > PPR-type RNA editing factor activities > RNA editing factor (DEK36)

Organism: Spirodela polyrhiza
Source: MapMan bin assignment (PLAZA 5.0)

Genes assigned to this bin (1):
- Spipo32G0004400

Identifier: 16.11.3.3.4.36
Parent bin: RNA processing > organelle machinery > RNA modification > C-to-U RNA editing > PPR-type RNA editing factor activities
